Urate degradation in Skermanella aerolata

Class: Purine metabolism. Proteins placed by automatic annotation (unreviewed entries).

Other members. Genes: SAE02_53430 (A0A512DXJ5)
